Pathway: Glutathione metabolism - Dyadobacter sandarakinus
KEGG pathway dsn00480
Organism: Dyadobacter sandarakinus (Prokaryotes > Bacteria > Bacteroidota > Dyadobacter)
The steps and any description are KEGG's general ones. This genome's genes are matched to them by orthology.
Only part of this genome's gene assignments is listed here.
Class: Metabolism > Metabolism of other amino acids

[Reactions]
L-Glutamate => gamma-L-Glutamyl-L-cysteine. ATP + L-Glutamate + L-Cysteine <=> ADP + Orthophosphate + gamma-L-Glutamyl-L-cysteine (R00894, EC 6.3.2.2). Catalysed by glutamate---cysteine ligase / carboxylate-amine ligase: HWI92_03100.
5-Oxoproline => L-Glutamate. ATP + 5-Oxoproline + 2 H2O <=> ADP + Orthophosphate + L-Glutamate (R00251, EC 3.5.2.9). Catalysed by 5-oxoprolinase (ATP-hydrolysing): HWI92_16290.
Glutathione => Glutathione disulfide. Hydrogen peroxide + 2 Glutathione <=> Glutathione disulfide + 2 H2O (R00274, EC 1.11.1.9). Catalysed by glutathione peroxidase: HWI92_24220.
Glutathione => Cys-Gly + L-Glutamate. Glutathione + H2O <=> Cys-Gly + L-Glutamate (R00494, EC 3.4.19.13). Catalysed by gamma-glutamyltranspeptidase / glutathione hydrolase: HWI92_10305, ggt (HWI92_18145).
Cys-Gly => Glycine + L-Cysteine. Cys-Gly + H2O <=> L-Cysteine + Glycine (R00899, EC 3.4.11.1, 3.4.11.2). Catalysed by leucyl aminopeptidase: HWI92_23450; aminopeptidase N: HWI92_08360, HWI92_13565.
Glutathione + L-Amino acid => (5-L-Glutamyl)-L-amino acid + Cys-Gly. Glutathione + L-Amino acid <=> Cys-Gly + (5-L-Glutamyl)-L-amino acid (R01262, EC 2.3.2.2). Catalysed by gamma-glutamyltranspeptidase / glutathione hydrolase: HWI92_10305, ggt.
R-S-Glutathione => R-S-Cysteinylglycine + L-Glutamate. R-S-Glutathione + H2O <=> R-S-Cysteinylglycine + L-Glutamate (R03916, EC 2.3.2.2). Catalysed by gamma-glutamyltranspeptidase / glutathione hydrolase: HWI92_10305, ggt.
R-S-Cysteinylglycine => S-Substituted L-cysteine + Glycine. R-S-Cysteinylglycine + H2O <=> S-Substituted L-cysteine + Glycine (R04951, EC 3.4.11.1, 3.4.11.2). Catalysed by leucyl aminopeptidase: HWI92_23450; aminopeptidase N: HWI92_08360, HWI92_13565.
NADP+ => NADPH. Isocitrate + NADP+ <=> 2-Oxoglutarate + CO2 + NADPH + H+ (R00267, EC 1.1.1.42). Catalysed by isocitrate dehydrogenase: HWI92_18465.
NADP+ => NADPH. 6-Phospho-D-gluconate + NADP+ <=> D-Ribulose 5-phosphate + CO2 + NADPH + H+ (R01528, EC 1.1.1.44). Catalysed by 6-phosphogluconate dehydrogenase: gndA (HWI92_12070).
NADP+ => NADPH. beta-D-Glucose 6-phosphate + NADP+ <=> D-Glucono-1,5-lactone 6-phosphate + NADPH + H+ (R02736, EC 1.1.1.363, 1.1.1.49). Catalysed by glucose-6-phosphate 1-dehydrogenase: zwf (HWI92_12065).
